LPS core biosynthesis in Tenacibaculum adriaticum

Class: Bacterial outer membrane biogenesis. Proteins placed by automatic annotation (unreviewed entries).

Member: lipid IVA 3-deoxy-D-manno-octulosonic acid transferase (EC 2.4.99.12). Genes: C7447_101647 (A0A5S5DXQ1)
  lipid IVA (E. coli) + CMP-3-deoxy-beta-D-manno-octulosonate = alpha-Kdo-(2->6)-lipid IVA (E. coli) + CMP + H(+) [RHEA:28066]
